Solute transport > channels > ligand-gated cation channel (GLR)
Brachypodium distachyon, MapMan bin assignment (PLAZA 5.0)

Identifier: 24.3.9
Parent bin: Solute transport > channels

Genes assigned to this bin (19):
Bradi1g46947, Bradi4g30840, LOC100821941, LOC100826189, LOC100828306, LOC100828908, LOC100835263, LOC100835570, LOC100836491, LOC100836801, LOC100836921, LOC100837111, LOC100837557, LOC100841695, LOC100841999, LOC100842314, LOC100842609, LOC100844652, LOC100846265
